Metabolic network rhea_RHORT of Rhodospirillum rubrum (strain ATCC 11170 / ATH 1.1.1 / DSM 467 / LMG 4362 / NCIMB 8255 / S1): one group of reactions.

- 2 H(+) (translocated) [generic compartment 1] + Na(+) [generic compartment 2] <=> 2 H(+) (translocated) [generic compartment 2] + Na(+) [generic compartment 1]. Genes: Rru_A0128
- fluoride [generic compartment 1] <=> fluoride [generic compartment 2]. Genes: Rru_A0236

Group: transport reactions
